Tetrahydrofolate interconversion in Exophiala mesophila

Class: One-carbon metabolism. Proteins placed by automatic annotation (unreviewed entries).

Member: glycine hydroxymethyltransferase (EC 2.1.2.1). Genes: PV10_00197 (A0A0D1X3B6), PV10_05551 (A0A0D1Z8A5)
  (6R)-5,10-methylene-5,6,7,8-tetrahydrofolate + glycine + H2O = (6S)-5,6,7,8-tetrahydrofolate + L-serine [RHEA:15481]
Member: formate--tetrahydrofolate ligase (EC 6.3.4.3). Genes: PV10_00460 (A0A0D2ACE6)
  (6S)-5,6,7,8-tetrahydrofolate + formate + ATP = (6R)-10-formyltetrahydrofolate + ADP + phosphate [RHEA:20221]
Other members. Genes: PV10_07202 (A0A0D1XNZ7), PV10_06580 (A0A0D1ZDW5)
